Pathway: Drug metabolism - other enzymes - Syngnathus scovelli (Gulf pipefish)
KEGG pathway sscv00983
Organism: Syngnathus scovelli (Gulf pipefish) (Eukaryotes > Animals > Fishes > other Teleostei)
Projected from a reference pathway through KEGG orthologs, so not all of it need apply to this organism.
Class: Metabolism > Xenobiotics biodegradation and metabolism

Reactions
* Capecitabine (JAN/USP/INN) => 5'-Deoxy-5-fluorocytidine. Capecitabine + H2O <=> 5'-Deoxy-5-fluorocytidine + 1-Pentanol + CO2 (R08220, EC 3.1.1.1). Catalysed by carboxylesterase 1: ces2b (125971208).
* 5'-Deoxy-5-fluorocytidine => Doxifluridine (JP19/INN). 5'-Deoxy-5-fluorocytidine + H2O <=> 5'-Deoxy-5-fluorouridine + Ammonia (R08221, EC 3.5.4.5). Catalysed by cytidine deaminase: cdab (125977375).
* Doxifluridine (JP19/INN) => Fluorouracil (JP19/USP/INN). 5'-Deoxy-5-fluorouridine + Orthophosphate <=> 5-FU + 5-Deoxyribose-1-phosphate (R08222, EC 2.4.2.4). Catalysed by thymidine phosphorylase: tymp (125991970).
* Fluorouracil (JP19/USP/INN) => 5,6-Dihydro-5-fluorouracil. 5-FU + NADPH + H+ <=> 5,6-Dihydro-5-fluorouracil + NADP+ (R08226, EC 1.3.1.2). Catalysed by dihydropyrimidine dehydrogenase (NADP+): dpydb (125984655).
* 5,6-Dihydro-5-fluorouracil => alpha-Fluoro-beta-ureidopropionic acid. 5,6-Dihydro-5-fluorouracil + H2O <=> alpha-Fluoro-beta-ureidopropionic acid (R08227, EC 3.5.2.2). Catalysed by dihydropyrimidinase: dpys (125975114).
* alpha-Fluoro-beta-ureidopropionic acid => alpha-Fluoro-beta-alanine. alpha-Fluoro-beta-ureidopropionic acid + H2O <=> alpha-Fluoro-beta-alanine + CO2 + Ammonia (R08228, EC 3.5.1.6). Catalysed by beta-ureidopropionase: upb1 (125994722).
* Fluorouracil (JP19/USP/INN) <=> 5-Fluorouridine. 5-FU + alpha-D-Ribose 1-phosphate <=> 5-Fluorouridine + Orthophosphate (R08229, EC 2.4.2.3). Catalysed by uridine phosphorylase: upp1 (125975421), upp2 (125973575).
* 5-Fluorouridine => 5-Fluorouridine monophosphate. 5-Fluorouridine + ATP <=> 5-Fluorouridine monophosphate + ADP (R08232, EC 2.7.1.48). Catalysed by uridine kinase: uckl1a (125989480), si:ch211-243j20.2 (125990359), uck2b (125985391), uck1 (125979935), uckl1b (125987686).
* 5-Fluorouridine monophosphate => 5-Fluorouridine diphosphate. ATP + 5-Fluorouridine monophosphate <=> ADP + 5-Fluorouridine diphosphate (R11891, EC 2.7.4.14). Catalysed by UMP-CMP kinase: cmpk1 (125985256).
* 5-Fluorouridine diphosphate => 5-Fluorodeoxyuridine diphosphate. 5-Fluorodeoxyuridine diphosphate + Thioredoxin disulfide + H2O <=> 5-Fluorouridine diphosphate + Thioredoxin (R11893, EC 1.17.4.1). Catalysed by ribonucleoside-diphosphate reductase subunit M1: rrm1 (125972683); ribonucleoside-diphosphate reductase subunit M2: rrm2 (125990495), 125990658, 125987060.
* 5-Fluorodeoxyuridine diphosphate => 5-Fluorodeoxyuridine triphosphate. ATP + 5-Fluorodeoxyuridine diphosphate <=> ADP + 5-Fluorodeoxyuridine triphosphate (R11895, EC 2.7.4.6). Catalysed by nucleoside-diphosphate kinase: nme4 (125983168), 125983286, nme3 (125984238), nme7 (125970742), nme6 (125990621), 125991027.
* 5-Fluorodeoxyuridine triphosphate => 5-Fluorodeoxyuridine monophosphate. 5-Fluorodeoxyuridine triphosphate + H2O <=> 5-Fluorodeoxyuridine monophosphate + Diphosphate (R11896, EC 3.6.1.23). Catalysed by dUTP diphosphatase: dut (125967576).
* 5-Fluorodeoxyuridine monophosphate => 5-Fluorodeoxyuridine diphosphate. ATP + 5-Fluorodeoxyuridine monophosphate <=> ADP + 5-Fluorodeoxyuridine diphosphate (R11892, EC 2.7.4.14). Catalysed by UMP-CMP kinase: cmpk1.
* 5-Fluorouridine diphosphate => 5-Fluorouridine triphosphate. ATP + 5-Fluorouridine diphosphate <=> ADP + 5-Fluorouridine triphosphate (R11894, EC 2.7.4.6). Catalysed by nucleoside-diphosphate kinase: nme4, 125983286, nme3, nme7, nme6, 125991027.
* Fluorouracil (JP19/USP/INN) <=> Floxuridine (USP/INN). 5-FU + 2-Deoxy-D-ribose 1-phosphate <=> 5-Fluorodeoxyuridine + Orthophosphate (R08230, EC 2.4.2.4). Catalysed by thymidine phosphorylase: tymp.
* Floxuridine (USP/INN) => 5-Fluorodeoxyuridine monophosphate. 5-Fluorodeoxyuridine + ATP <=> 5-Fluorodeoxyuridine monophosphate + ADP (R08233, EC 2.7.1.21). Catalysed by thymidine kinase: tk1 (125968626).
* Fluorouracil (JP19/USP/INN) => 5-Fluorouridine monophosphate. 5-FU + 5-Phospho-alpha-D-ribose 1-diphosphate <=> 5-Fluorouridine monophosphate + Diphosphate (R08231, EC 2.4.2.10). Catalysed by uridine monophosphate synthetase: umps (125973948).
* Mercaptopurine (INN) => 6-Thiourate. 6-Mercaptopurine + 2 H2O + 2 Oxygen <=> 6-Thiourate + 2 Hydrogen peroxide (R08235, EC 1.17.3.2). Catalysed by xanthine dehydrogenase/oxidase: xdh (125988038).
* Mercaptopurine (INN) => 6-Methylmercaptopurine. 6-Mercaptopurine + S-Adenosyl-L-methionine <=> 6-Methylmercaptopurine + S-Adenosyl-L-homocysteine (R08236, EC 2.1.1.67). Catalysed by thiopurine S-methyltransferase: 125986800.
* 6-Methylmercaptopurine => 6-Methylthiopurine 5'-monophosphate ribonucleotide. 6-Methylmercaptopurine + 5-Phospho-alpha-D-ribose 1-diphosphate <=> 6-Methylthiopurine 5'-monophosphate ribonucleotide + Diphosphate (R08238, EC 2.4.2.8). Catalysed by hypoxanthine phosphoribosyltransferase: hprt1 (125967596), hprt1l (125970996).
* Mercaptopurine (INN) => 6-Thioinosine-5'-monophosphate. 6-Mercaptopurine + 5-Phospho-alpha-D-ribose 1-diphosphate <=> 6-Thioinosine-5'-monophosphate + Diphosphate (R08237, EC 2.4.2.8). Catalysed by hypoxanthine phosphoribosyltransferase: hprt1, hprt1l.
* 6-Thioinosine-5'-monophosphate => 6-Methylthiopurine 5'-monophosphate ribonucleotide. 6-Thioinosine-5'-monophosphate + S-Adenosyl-L-methionine <=> 6-Methylthiopurine 5'-monophosphate ribonucleotide + S-Adenosyl-L-homocysteine (R08239, EC 2.1.1.67). Catalysed by thiopurine S-methyltransferase: 125986800.
* 6-Thioinosine-5'-monophosphate => 6-Thioxanthine 5'-monophosphate. 6-Thioinosine-5'-monophosphate + NAD+ + H2O <=> 6-Thioxanthine 5'-monophosphate + NADH + H+ (R08240, EC 1.1.1.205). Catalysed by IMP dehydrogenase: impdh1a (125971029), impdh1b (125992041), impdh2 (125987899).
* 6-Thioxanthine 5'-monophosphate => 6-Thioguanosine monophosphate. 6-Thioxanthine 5'-monophosphate + ATP + L-Glutamine + H2O <=> 6-Thioguanosine monophosphate + AMP + Diphosphate + L-Glutamate (R08244, EC 6.3.5.2). Catalysed by GMP synthase (glutamine-hydrolysing): gmps (125972095).
* 6-Thioguanosine monophosphate => 6-Methylthioguanosine monophosphate. 6-Thioguanosine monophosphate + S-Adenosyl-L-methionine <=> 6-Methylthioguanosine monophosphate + S-Adenosyl-L-homocysteine (R08246, EC 2.1.1.67). Catalysed by thiopurine S-methyltransferase: 125986800.
* 6-Mercaptopurine ribonucleoside triphosphate => 6-Thioinosine-5'-monophosphate. 6-Mercaptopurine ribonucleoside triphosphate + H2O <=> 6-Thioinosine-5'-monophosphate + Diphosphate (R08243, EC 3.6.1.66). Catalysed by XTP/dITP diphosphohydrolase: itpa (125976143).
* Tioguanine (INN) => 6-Thioguanosine monophosphate. Thioguanine + 5-Phospho-alpha-D-ribose 1-diphosphate <=> 6-Thioguanosine monophosphate + Diphosphate (R08245, EC 2.4.2.8). Catalysed by hypoxanthine phosphoribosyltransferase: hprt1, hprt1l.
* N-Acetylisoniazid => Isonicotinic acid + Acetylhydrazine. N-Acetylisoniazid + H2O <=> Acetylhydrazine + Isonicotinic acid (R08249, EC 3.1.1.1). Catalysed by carboxylesterase 1: ces2b.
* Hepatotoxins => R-S-Glutathione. Hepatotoxins + Glutathione <=> R-S-Glutathione (R11905, EC 2.5.1.18). Catalysed by glutathione S-transferase: mgst3a (125984965), 125979019, 125979035, 125979436, 125987284, 125987290, 125992431, mgst3b (125980510), gstt1a (125994183), gstm.1 (125988332).
* Isoniazid (JP19/USP/INN) => Hydrazine + Isonicotinic acid. Isoniazid + H2O <=> Isonicotinic acid + Hydrazine (R08251, EC 3.1.1.1). Catalysed by carboxylesterase 1: ces2b.
* Irinotecan (INN) => SN-38. Irinotecan + H2O <=> SN-38 + 1,4'-Bipiperidine-1'-carboxylic acid (R08255, EC 3.1.1.1). Catalysed by carboxylesterase 1: ces2b.
* SN-38 => SN38 glucuronide. SN-38 + UDP-glucuronate <=> SN38 glucuronide + UDP (R08259, EC 2.4.1.17). Catalysed by glucuronosyltransferase: 125967405, 125967406, 125967419, 125982328, 125984827, 125970791, ugt5g1 (125979842), 125973676, 125994052, 125994057.
* SN38 glucuronide => SN-38. SN38 glucuronide + H2O <=> SN-38 + D-Glucuronate (R08260, EC 3.2.1.31). Catalysed by beta-glucuronidase: gusb (125982309).
* NPC => SN-38. NPC + H2O <=> SN-38 + 4-Amino-1-piperidinecarboxylic acid (R08258, EC 3.1.1.1). Catalysed by carboxylesterase 1: ces2b.

Compounds on the reference map, across all species
NAD+; NADP+; R-S-Glutathione; 6-Mercaptopurine; 5-Fluorodeoxyuridine monophosphate; 6-Thioinosine-5'-monophosphate; Hydrazine; Fluoroacetate; Azathioprine; Isoniazid; Isonicotinic acid; Acetylhydrazine; N-Acetylisoniazid; Thioguanine; 5-FU; SN-38; SN38 glucuronide; 5-Fluorodeoxyuridine; Capecitabine; Tegafur; 5'-Deoxy-5-fluorouridine; Carmofur; APC; NPC; 6-Thiourate; 6-Methylmercaptopurine; 6-Methylthiopurine 5'-monophosphate ribonucleotide; 6-Mercaptopurine ribonucleoside 5'-diphosphate; 6-Mercaptopurine ribonucleoside triphosphate; 6-Thioxanthine 5'-monophosphate; 6-Thioguanosine monophosphate; 6-Methylthioguanosine monophosphate; 1-Methyl-4-nitroimidazole; N,N'-Diacetylhydrazine; Isonicotinylglycine; Isoniazid pyruvate; Isoniazid alpha-ketoglutaric acid; 5,6-Dihydro-5-fluorouracil; alpha-Fluoro-beta-ureidopropionic acid; alpha-Fluoro-beta-alanine; 5-Fluorouridine; 5-Fluorouridine monophosphate; 5'-Deoxy-5-fluorocytidine; Irinotecan; 5-Fluorouridine diphosphate; 5-Fluorouridine triphosphate; 5-Fluorodeoxyuridine diphosphate; 5-Fluorodeoxyuridine triphosphate; Isonicotinoyl radical; Hepatotoxins; Isonicotinoyl-NAD adduct; Isonicotinoyl-NADP adduct
